L-lysine degradation via saccharopine pathway in Acinetobacter variabilis

Class: Amino-acid degradation. Proteins placed by automatic annotation (unreviewed entries).

Sub-pathway: glutaryl-CoA from L-lysine
Step 6 of 6: dihydrolipoyllysine-residue succinyltransferase (EC 2.3.1.61). Genes: F969_01783 (N8VI32)
  N(6)-[(R)-dihydrolipoyl]-L-lysyl-[protein] + succinyl-CoA = N(6)-[(R)-S(8)-succinyldihydrolipoyl]-L-lysyl-[protein] + CoA [RHEA:15213]
